Organism: Pedococcus badiiscoriae. Proteins placed by automatic annotation (unreviewed entries).

Sub-pathway: L-tryptophan from chorismate
Step 1 of 5: anthranilate synthase (EC 4.1.3.27). Genes: trpE (BJ986_002815, A0A852WH64)
  chorismate + L-glutamine = anthranilate + pyruvate + L-glutamate + H(+) [RHEA:21732]
Step 2 of 5: anthranilate phosphoribosyltransferase (EC 2.4.2.18). Genes: trpD (BJ986_000094, A0A852W8S8)
  N-(5-phospho-beta-D-ribosyl)anthranilate + diphosphate = 5-phospho-alpha-D-ribose 1-diphosphate + anthranilate [RHEA:11768]
Step 4 of 5: indole-3-glycerol-phosphate synthase (EC 4.1.1.48). Genes: trpC (BJ986_002818, A0A852WL31)
  1-(2-carboxyphenylamino)-1-deoxy-D-ribulose 5-phosphate + H(+) = (1S,2R)-1-C-(indol-3-yl)glycerol 3-phosphate + CO2 + H2O [RHEA:23476]
Step 5 of 5: tryptophan synthase (EC 4.2.1.20). Genes: trpA (BJ986_002820, A0A852WGF2), trpB (BJ986_002819, A0A852WT04)
  (1S,2R)-1-C-(indol-3-yl)glycerol 3-phosphate + L-serine = D-glyceraldehyde 3-phosphate + L-tryptophan + H2O [RHEA:10532]

Pathway: L-tryptophan biosynthesis (amino-acid biosynthesis) in Pedococcus badiiscoriae.
